Organism: Caldicellulosiruptor changbaiensis. Proteins placed by automatic annotation (unreviewed entries).

Sub-pathway: L-lactaldehyde and glycerone phosphate from L-fucose
Step 1 of 3: L-fucose isomerase (EC 5.3.1.25). Genes: fucI (ELD05_03795, A0A3T0D3X4)
  L-fucose = L-fuculose [RHEA:17233]

Pathway: L-fucose degradation (carbohydrate degradation) in Caldicellulosiruptor changbaiensis.
